(S)-allantoin degradation in Streptomyces asoensis

Class: Nitrogen metabolism. Proteins placed by automatic annotation (unreviewed entries).

Sub-pathway: (S)-ureidoglycolate from allantoate (aminidohydrolase route)
Step 1 of 1: allantoicase (EC 3.5.3.4). Genes: alc (G9272_35645, A0A6M4WWR0)
  allantoate + H2O = (S)-ureidoglycolate + urea [RHEA:11016]
